UDP-alpha-D-glucuronate biosynthesis in Rubinisphaera italica

Class: Nucleotide-sugar biosynthesis. Proteins placed by automatic annotation (unreviewed entries).

Sub-pathway: UDP-alpha-D-glucuronate from UDP-alpha-D-glucose
Step 1 of 1: UDP-glucose 6-dehydrogenase (EC 1.1.1.22). Genes: tuaD (Pan54_20100, A0A5C5XEP9)
  UDP-alpha-D-glucose + 2 NAD(+) + H2O = UDP-alpha-D-glucuronate + 2 NADH + 3 H(+) [RHEA:23596]
